Ribosome 30S subunit in Tissierella Yu-01

Genome GCF_029537395.1 (Tissierellia); 21 of 21 orthologous groups present.

- RpsA, Ribosomal protein S1 (COG0539): P3962_RS03960 (WP_277721012.1, 652 aa)
- RpsB, Ribosomal protein S2 (COG0052): P3962_RS04210 (WP_277721063.1, 235 aa)
- RpsC, Ribosomal protein S3 (COG0092): P3962_RS07800 (WP_277718767.1, 224 aa)
- RpsD, Ribosomal protein S4 or related protein (COG0522): P3962_RS05130 (WP_277721226.1, 199 aa), P3962_RS07695 (WP_277718735.1, 206 aa)
- RpsE, Ribosomal protein S5 (COG0098): P3962_RS07745 (WP_277718752.1, 168 aa)
- RpsF, Ribosomal protein S6 (COG0360): P3962_RS11545 (WP_277719601.1, 94 aa)
- RpsG, Ribosomal protein S7 (COG0049): P3962_RS07850 (WP_277718780.1, 156 aa)
- RpsH, Ribosomal protein S8 (COG0096): P3962_RS07760 (WP_277718755.1, 131 aa)
- RpsI, Ribosomal protein S9 (COG0103): P3962_RS07655 (WP_277718725.1, 130 aa)
- RpsJ, Ribosomal protein S10 (COG0051): P3962_RS07835 (WP_277718776.1, 103 aa)
- RpsK, Ribosomal protein S11 (COG0100): P3962_RS07700 (WP_277718736.1, 132 aa)
- RpsL, Ribosomal protein S12 (COG0048): P3962_RS07855 (WP_277718782.1, 140 aa)
- RpsM, Ribosomal protein S13 (COG0099): P3962_RS07705 (WP_277718738.1, 120 aa)
- RpsN, Ribosomal protein S14 (COG0199): P3962_RS07765 (WP_277718756.1, 61 aa)
- RpsO, Ribosomal protein S15P/S13E (COG0184): P3962_RS04130 (WP_277721046.1, 88 aa)
- RpsP, Ribosomal protein S16 (COG0228): P3962_RS04270 (WP_277721074.1, 89 aa)
- RpsQ, Ribosomal protein S17 (COG0186): P3962_RS07785 (WP_277718762.1, 84 aa)
- RpsR, Ribosomal protein S18 (COG0238): P3962_RS11555 (WP_277719603.1, 74 aa)
- RpsS, Ribosomal protein S19 (COG0185): P3962_RS07810 (WP_277718770.1, 94 aa)
- RpsT, Ribosomal protein S20 (COG0268): P3962_RS02965 (WP_277720815.1, 87 aa)
- RpsU, Ribosomal protein S21 (COG0828): P3962_RS03040 (WP_277720830.1, 60 aa)
